A KEGG organism pathway
Organism: Desulfofarcimen acetoxidans (Prokaryotes > Bacteria > Clostridia > Desulfofarcimen)
Derived from the reference map by orthology, which does not show that the pathway is active here.

[Genes]
  Dtox_4113: glycosyl transferase family 4 [K02851; EC 2.7.8.33, 2.7.8.35]
  Dtox_2847: membrane bound O-acyl transferase MBOAT family protein [K19294]
  Dtox_2867: membrane bound O-acyl transferase MBOAT family protein [K19294]
  Dtox_0264: serine O-acetyltransferase [K00640; EC 2.3.1.30]

This pathway is Exopolysaccharide biosynthesis - Desulfofarcimen acetoxidans.
KEGG pathway dae00543
Class: Metabolism > Glycan biosynthesis and metabolism

Extracellular polysaccharides or exopolysaccharides (EPS) are diverse macromolecules synthesized by microorganisms and secreted into the surrounding environment. Major parts of biofilms for bacterial communities are formed by exopolysaccharides, such as colonic acid, alginate, Psl polysaccharide, poly-N-acetyl-glucosamine and vibrio polysaccharide. Other examples of EPSs include amylovoran and stewartan in plant-pathogenic bacteria, as well as industrially used xanthan.
